# beta-Alanine metabolism - Pochonia chlamydosporia
KEGG pathway pchm00410
Organism: Pochonia chlamydosporia (Eukaryotes > Fungi > Ascomycetes > Sordariomycetes)
Projected from a reference pathway through KEGG orthologs, so not all of it need apply to this organism.
Only part of this genome's gene assignments is listed here.
Class: Metabolism > Metabolism of other amino acids

Malonate semialdehyde pathway, propanoyl-CoA => acetyl-CoA (module M00013, complete in this genome)
1) Propanoyl-CoA <=> Propenoyl-CoA. Propanoyl-CoA + Oxygen <=> Propenoyl-CoA + Hydrogen peroxide (R12356, EC 1.3.3.6). Catalysed by acyl-CoA oxidase: VFPPC_10801.
2) Propenoyl-CoA <=> 3-Hydroxypropionyl-CoA. 3-Hydroxypropionyl-CoA <=> Propenoyl-CoA + H2O (R03045, EC 4.2.1.17, 4.2.1.-). Catalysed by enoyl-CoA hydratase: VFPPC_02740; multifunctional beta-oxidation protein: VFPPC_08996.
3) 3-Hydroxypropionyl-CoA <=> 3-Hydroxypropanoate. 3-Hydroxypropanoate + CoA <=> 3-Hydroxypropionyl-CoA + H2O (R03158, EC 3.1.2.4). Catalysed by 3-hydroxyisobutyryl-CoA hydrolase: VFPPC_05894.
4) 3-Hydroxypropanoate <=> 3-Oxopropanoate. 3-Hydroxypropanoate + NAD+ <=> 3-Oxopropanoate + NADH + H+ (R01608, EC 1.1.1.59). Catalysed by 3-hydroxyisobutyrate/3-hydroxypropionate dehydrogenase: VFPPC_05005.
5) 3-Oxopropanoate => Acetyl-CoA. 3-Oxopropanoate + CoA + NAD+ <=> Acetyl-CoA + CO2 + NADH + H+ (R00705, EC 1.2.1.18, 1.2.1.27). Catalysed by malonate-semialdehyde dehydrogenase (acetylating) / methylmalonate-semialdehyde dehydrogenase: VFPPC_00383. Alternatively: 3-Oxopropanoate + CoA + NADP+ <=> Acetyl-CoA + CO2 + NADPH + H+ (R00706, EC 1.2.1.18). Catalysed by malonate-semialdehyde dehydrogenase (acetylating) / methylmalonate-semialdehyde dehydrogenase: VFPPC_00383.

Further reactions
  beta-Alanine <=> 3-Oxopropanoate. beta-Alanine + 2-Oxoglutarate <=> 3-Oxopropanoate + L-Glutamate (R00908, EC 2.6.1.19). Catalysed by 4-aminobutyrate aminotransferase / (S)-3-amino-2-methylpropionate transaminase: VFPPC_06538, VFPPC_13618.
  beta-Alanine => Pantothenate. ATP + (R)-Pantoate + beta-Alanine <=> AMP + Diphosphate + Pantothenate (R02473, EC 6.3.2.1). Catalysed by pantoate--beta-alanine ligase: VFPPC_07154.
  L-Aspartate => beta-Alanine. L-Aspartate <=> beta-Alanine + CO2 (R00489, EC 4.1.1.15). Catalysed by glutamate decarboxylase: VFPPC_04822, VFPPC_08022, VFPPC_13205.
  Spermine => Spermidine + 3-Aminopropanal. Spermine + Oxygen + H2O <=> Spermidine + 3-Aminopropanal + Hydrogen peroxide (R09076, EC 1.5.3.16). Catalysed by polyamine oxidase: VFPPC_07786.
  3-Aminopropanal => beta-Alanine. 3-Aminopropanal + NAD+ + H2O <=> beta-Alanine + NADH + H+ (R00904, EC 1.2.1.3). Catalysed by aldehyde dehydrogenase (NAD+): VFPPC_00069, VFPPC_00882, VFPPC_02061, VFPPC_02636, VFPPC_04116, VFPPC_07157, VFPPC_09723, VFPPC_13519, VFPPC_16708, VFPPC_16943.
  Spermidine => 1,3-Diaminopropane + 4-Aminobutyraldehyde. Spermidine + Oxygen + H2O <=> 1,3-Diaminopropane + 4-Aminobutyraldehyde + Hydrogen peroxide (R01914, EC 1.5.3.14). Catalysed by polyamine oxidase: VFPPC_07786.
  4-Aminobutyraldehyde => 4-Aminobutanoate. 4-Aminobutyraldehyde + NAD+ + H2O <=> 4-Aminobutanoate + NADH + H+ (R02549, EC 1.2.1.3). Catalysed by aldehyde dehydrogenase (NAD+): VFPPC_00069, VFPPC_00882, VFPPC_02061, VFPPC_02636, VFPPC_04116, VFPPC_07157, VFPPC_09723, VFPPC_13519, VFPPC_16708, VFPPC_16943.
  1,3-Diaminopropane => 3-Aminopropanal. 1,3-Diaminopropane + Oxygen + H2O <=> 3-Aminopropanal + Ammonia + Hydrogen peroxide (R03139, EC 1.4.3.21). Catalysed by primary-amine oxidase: VFPPC_05198, VFPPC_09676, VFPPC_10119, VFPPC_10141, VFPPC_10828, VFPPC_14646, VFPPC_16280, VFPPC_17631.

Modules complete in this genome
  Malonate semialdehyde pathway, propanoyl-CoA => acetyl-CoA (M00013)
